UMP biosynthesis via de novo pathway in Streptomyces nitrosporeus

Class: Pyrimidine metabolism. Proteins placed by automatic annotation (unreviewed entries).

Sub-pathway: (S)-dihydroorotate from bicarbonate
Step 1 of 3: carbamoyl-phosphate synthase (glutamine-hydrolyzing) (EC 6.3.5.5); glutaminase (EC 3.5.1.2). Genes: carA (CP967_29040, A0A5J6FGI1)
  hydrogencarbonate + L-glutamine + 2 ATP + H2O = carbamoyl phosphate + L-glutamate + 2 ADP + phosphate + 2 H(+) [RHEA:18633]
  L-glutamine + H2O = L-glutamate + NH4(+) [RHEA:15889]
Step 1 of 3: carbamoyl-phosphate synthase (glutamine-hydrolyzing) (EC 6.3.5.5); carbamoyl-phosphate synthase (ammonia) (EC 6.3.4.16). Genes: carB (CP967_29045, A0A5J6FG19)
  hydrogencarbonate + L-glutamine + 2 ATP + H2O = carbamoyl phosphate + L-glutamate + 2 ADP + phosphate + 2 H(+) [RHEA:18633]
  hydrogencarbonate + NH4(+) + 2 ATP = carbamoyl phosphate + 2 ADP + phosphate + 2 H(+) [RHEA:18029]
Step 2 of 3: aspartate carbamoyltransferase (EC 2.1.3.2). Genes: pyrB (CP967_29025, A0A5J6FKG6)
  carbamoyl phosphate + L-aspartate = N-carbamoyl-L-aspartate + phosphate + H(+) [RHEA:20013]
Step 3 of 3: dihydroorotase (EC 3.5.2.3). Genes: pyrC (CP967_29030, A0A5J6FHQ9)
  (S)-dihydroorotate + H2O = N-carbamoyl-L-aspartate + H(+) [RHEA:24296]

Sub-pathway: orotate from (S)-dihydroorotate (quinone route)
Step 1 of 1: dihydroorotate dehydrogenase (quinone) (EC 1.3.5.2). Genes: pyrD (CP967_29050, A0A5J6FKR8)
  (S)-dihydroorotate + a quinone = orotate + a quinol [RHEA:30187]

Sub-pathway: UMP from orotate
Step 1 of 2: orotate phosphoribosyltransferase (EC 2.4.2.10). Genes: pyrE (CP967_18090, A0A5J6FCB1), pyrE (CP967_18195, A0A5J6FFD4)
  orotidine 5'-phosphate + diphosphate = orotate + 5-phospho-alpha-D-ribose 1-diphosphate [RHEA:10380]
Step 2 of 2: orotidine-5'-phosphate decarboxylase (EC 4.1.1.23). Genes: pyrF (CP967_29055, A0A5J6FHI0)
  orotidine 5'-phosphate + H(+) = UMP + CO2 [RHEA:11596]
